Base excision repair - Rhodospirillum rubrum ATCC 11170
KEGG pathway rru03410
Organism: Rhodospirillum rubrum ATCC 11170 (Prokaryotes > Bacteria > Alphaproteobacteria > Rhodospirillum)
Projected from a reference pathway through KEGG orthologs, so not all of it need apply to this organism.
Class: Genetic Information Processing > Replication and repair

[Genes]
* Rru_A0153: DNA-(apurinic or apyrimidinic site) lyase / endonuclease III [K10773; EC 3.2.2.-, 4.2.99.18]
* Rru_A3251: A/G-specific DNA-adenine glycosylase [K03575; EC 3.2.2.31]
* Rru_A3799: DNA-(apurinic or apyrimidinic site) lyase / Formamidopyrimidine-DNA glycosylase [K10563; EC 3.2.2.23, 4.2.99.18]
* Rru_A3357: Transcriptional regulator Ada / DNA-3-methyladenine glycosylase II / DNA-O6-methylguanine--protein-cysteine S-methyltransferase [K13529; EC 3.2.2.21]
* Rru_A1573: DNA-3-methyladenine glycosylase I [K01246; EC 3.2.2.20]
* Rru_A0266: Phage SPO1 DNA polymerase-related protein [K21929; EC 3.2.2.27]
* Rru_A1860: Uracil-DNA glycosylase superfamily [K21929; EC 3.2.2.27]
* Rru_A1784: Exodeoxyribonuclease III [K01142; EC 3.1.11.2]
* Rru_A3696: Exodeoxyribonuclease III xth [K01142; EC 3.1.11.2]
* Rru_A3514: DNA polymerase A [K02335; EC 2.7.7.7]
* Rru_A2408: RecJ exonuclease [K07462; EC 3.1.-.-]
* Rru_A0939: DNA ligase (NAD+) [K01972; EC 6.5.1.2]
